Organism: Lotus japonicus
Source: MapMan bin assignment (PLAZA 5.0)

Genes assigned to this bin (2):
- Lj6g0026420
- Lj4g0009836

MapMan bin: Multi-process regulation > phosphatidylinositol and inositol phosphate system > degradation > myo-inositol-1-phosphate phosphatase
Identifier: 27.5.2.1
Parent bin: Multi-process regulation > phosphatidylinositol and inositol phosphate system > degradation
